External stimuli response > light > red/far red light > PHY-A translocation regulator (FHY1/FHL)
Oryza alta, MapMan bin assignment (PLAZA 5.0)

Identifier: 26.1.1.2
Parent bin: External stimuli response > light > red/far red light

Genes assigned to this bin (1):
- GWHGAZTO001744
